A KEGG organism pathway
Organism: Paenibacillus tianjinensis (Prokaryotes > Bacteria > Bacilli > Paenibacillus)
Derived from the reference map by orthology, which does not show that the pathway is active here.

## Reaction sequence 1
1. L-Glutamate => N-Acetyl-L-glutamate. Acetyl-CoA + L-Glutamate <=> CoA + N-Acetyl-L-glutamate (R00259, EC 2.3.1.1). Catalysed by amino-acid N-acetyltransferase: JRJ22_22315; glutamate N-acetyltransferase / amino-acid N-acetyltransferase: argJ (JRJ22_26835).
2. N-Acetyl-L-glutamate => N-Acetyl-L-glutamate 5-phosphate. ATP + N-Acetyl-L-glutamate <=> ADP + N-Acetyl-L-glutamate 5-phosphate (R02649, EC 2.7.2.8). Catalysed by acetylglutamate kinase: argB (JRJ22_26830).
3. N-Acetyl-L-glutamate 5-phosphate => N-Acetyl-L-glutamate 5-semialdehyde. N-Acetyl-L-glutamate 5-semialdehyde + Orthophosphate + NADP+ <=> N-Acetyl-L-glutamate 5-phosphate + NADPH + H+ (R03443, EC 1.2.1.38). Catalysed by N-acetyl-gamma-glutamyl-phosphate reductase: JRJ22_26840.
4. N-Acetyl-L-glutamate 5-semialdehyde => N-Acetylornithine. N-Acetylornithine + 2-Oxoglutarate <=> N-Acetyl-L-glutamate 5-semialdehyde + L-Glutamate (R02283, EC 2.6.1.11). Catalysed by acetylornithine/N-succinyldiaminopimelate aminotransferase: JRJ22_26825.
5. N-Acetylornithine <=> L-Ornithine. N-Acetylornithine + L-Glutamate <=> L-Ornithine + N-Acetyl-L-glutamate (R02282, EC 2.3.1.35). Catalysed by glutamate N-acetyltransferase / amino-acid N-acetyltransferase: argJ.

## Reaction sequence 2
1. Carbamoyl phosphate + L-Ornithine => L-Citrulline. Carbamoyl phosphate + L-Ornithine <=> Orthophosphate + L-Citrulline (R01398, EC 2.1.3.3). Catalysed by ornithine carbamoyltransferase: argF (JRJ22_26820).
2. L-Citrulline + L-Aspartate => N-(L-Arginino)succinate. ATP + L-Citrulline + L-Aspartate <=> AMP + Diphosphate + N-(L-Arginino)succinate (R01954, EC 6.3.4.5). Catalysed by argininosuccinate synthase: JRJ22_26815.
3. N-(L-Arginino)succinate => L-Arginine + Fumarate. N-(L-Arginino)succinate <=> Fumarate + L-Arginine (R01086, EC 4.3.2.1). Catalysed by argininosuccinate lyase: argH (JRJ22_26810).

## Reaction sequence 3 (genes listed for only part of it)
1. Ammonia => L-Glutamine. ATP + L-Glutamate + Ammonia <=> ADP + Orthophosphate + L-Glutamine (R00253, EC 6.3.1.2). Catalysed by glutamine synthetase: glnA (JRJ22_07990), glnA (JRJ22_15520).
2. L-Glutamine => Carbamoyl phosphate. 2 ATP + L-Glutamine + HCO3- + H2O <=> 2 ADP + Orthophosphate + L-Glutamate + Carbamoyl phosphate (R00575, EC 6.3.5.5). Catalysed by carbamoyl-phosphate synthase large subunit: carB (JRJ22_21665); carbamoyl-phosphate synthase small subunit: carA (JRJ22_21670).
3. Carbamoyl phosphate => L-Citrulline. Reaction R01398 (argF), as in step 1 of reaction sequence 2.
4. L-Citrulline => N-(L-Arginino)succinate. Reaction R01954 (JRJ22_26815), as in step 2 of reaction sequence 2.
5. N-(L-Arginino)succinate => L-Arginine. Reaction R01086 (argH), as in step 3 of reaction sequence 2.
6. L-Arginine => CO2 + Ammonia. Reaction R13308. No gene is listed for this step.

## Further reactions
* L-Glutamate <=> Ammonia. L-Glutamate + NADP+ + H2O <=> 2-Oxoglutarate + Ammonia + NADPH + H+ (R00248, EC 1.4.1.4). Catalysed by glutamate dehydrogenase (NADP+): gdhA (JRJ22_11750).
* L-Glutamine => Ammonia. L-Glutamine + H2O <=> L-Glutamate + Ammonia (R00256, EC 3.5.1.2, 6.3.5.5). Catalysed by carbamoyl-phosphate synthase large subunit: carB; carbamoyl-phosphate synthase small subunit: carA; phosphoribosylformylglycinamidine synthase subunit PurQ / glutaminase: purQ (JRJ22_02595).
* Urea-1-carboxylate => CO2. Urea-1-carboxylate + H2O <=> 2 CO2 + 2 Ammonia (R00005, EC 3.5.1.54). Catalysed by allophanate hydrolase: atzF (JRJ22_07235).

This pathway is Arginine biosynthesis - Paenibacillus tianjinensis.
KEGG pathway ptj00220
Class: Metabolism > Amino acid metabolism

## Modules complete in this genome
* Ornithine biosynthesis, glutamate => ornithine (M00028)
* Arginine biosynthesis, ornithine => arginine (M00844)
